# Protein translocation > chloroplast > inner envelope TIC translocation system > regulatory factor (Tic22)

Organism: Zostera marina
Source: MapMan bin assignment (PLAZA 5.0)

Genes assigned to this bin (2):
- Zosma01g34090
- Zosma03g20020

Identifier: 23.1.3.6
Parent bin: Protein translocation > chloroplast > inner envelope TIC translocation system
